Bacillus subtilis BS38
======================

Carbohydrate-active enzymes of this genome, by CAZy family (locus or protein name [GenBank protein]).
Taxonomy ID: 1423
Lineage: cellular organisms; Bacteria; Bacillati; Bacillota; Bacilli; Caryophanales; Bacillaceae; Bacillus; group; Bacillus subtilis
Glycoside Hydrolases (GH) in 54 proteins; GlycosylTransferases (GT) in 45 proteins; Polysaccharide Lyases (PL) in 6 proteins; Carbohydrate Esterases (CE) in 11 proteins; Carbohydrate-Binding Modules (CBM) in 23 proteins

GH1
  BSBS38_04077 (fragment) [AOS00329.1]
  BSBS38_00682 [AOR96990.1]
  BSBS38_00396 (BglA) [AOR96711.1]
  BSBS38_04078 (fragment) [AOS00330.1]
  BSBS38_04170 [AOS00422.1]
GH3
  BSBS38_00210 [AOR96530.1]
GH4
  BSBS38_03995 (CelF) [AOS00247.1]
  BSBS38_00920 (GlvA) [AOR97221.1]
  BSBS38_03036 [AOR99313.1]
  BSBS38_00820 (MelA) [AOR97121.1]
GH5+CBM3
  BSBS38_02055 [AOR98335.1]
GH13
  BSBS38_03166 (MalZ) [AOR99418.1]
  BSBS38_00330 [AOR96645.1]
  BSBS38_03573 [AOR99824.1]
  BSBS38_00882 (TreC) [AOR97183.1]
  BSBS38_00352 (AmyA) [AOR96667.1]
GH16
  BSBS38_04044 (ExoK) [AOS00296.1]
GH18
  BSBS38_00667 (fragment) [AOR96975.1]
  BSBS38_03515 [AOR99767.1]
  BSBS38_01581 (fragment) [AOR97861.1]
GH23
  BSBS38_01062 [AOR97343.1]
  BSBS38_01315 [AOR97596.1]
  BSBS38_02128 [AOR98407.1]
  BSBS38_00579 (MepH) [AOR96887.1]
GH26
  BSBS38_00686 (GmuG) [AOR96994.1]
GH30
  BSBS38_02057 (XynC) [AOR98337.1]
GH32
  BSBS38_03938 (SacA) [AOS00190.1]
  BSBS38_03564 (LevB) [AOR99816.1]
GH32+CBM66
  BSBS38_02709 (FruA) [AOR98987.1]
GH42
  BSBS38_03531 (BgaB) [AOR99783.1]
  BSBS38_00815 (LacZ) [AOR97116.1]
GH43
  BSBS38_02059 (fragment) [AOR98339.1]
  BSBS38_02898 [AOR99175.1]
  BSBS38_04090 (fragment) [AOS00342.1]
GH43+CBM6
  BSBS38_02058 (XynD) (fragment) [AOR98338.1]
GH43+CBM91
  BSBS38_01990 (XynB) [AOR98270.1]
GH51
  BSBS38_02887 [AOR99164.1]
  BSBS38_02865 (AbfA) [AOR99142.1]
GH53
  BSBS38_03530 [AOR99782.1]
GH65
  BSBS38_03574 (MapA) [AOR99825.1]
GH68
  BSBS38_03563 (SacB) [AOR99815.1]
GH73
  BSBS38_03701 [AOR99952.1]
  BSBS38_03429 [AOR99681.1]
  BSBS38_03146 [AOR99399.1]
GH105
  BSBS38_00807 (YteR) [AOR97108.1]
  BSBS38_03018 [AOR99295.1]
GH126
  BSBS38_00491 [AOR96806.1]
GH171
  BSBS38_00209 (NagZ) [AOR96529.1]
GT1
  BSBS38_01400 [AOR97680.1]
  BSBS38_00668 [AOR96976.1]
  BSBS38_02159 [AOR98438.1]
GT2
  BSBS38_03545 (WapR) [AOR99797.1]
  BSBS38_00970 (Dpm1) [AOR97271.1]
  BSBS38_03925 (PglI) [AOS00177.1]
  BSBS38_02202 [AOR98481.1]
  BSBS38_03550 (EpsE) [AOR99802.1]
  BSBS38_03547 (EpsH) [AOR99799.1]
  BSBS38_03678 (TuaG) [AOR99929.1]
  BSBS38_01477 [AOR97757.1]
  BSBS38_00840 (TagF) [AOR97141.1]
  BSBS38_01532 [AOR97812.1]
  BSBS38_03932 (WbbL) [AOS00184.1]
  BSBS38_00495 (MgdA) [AOR96810.1]
GT4
  BSBS38_01366 (TagE) [AOR97646.1]
  BSBS38_03683 (TuaC) [AOR99934.1]
  BSBS38_03551 (EpsD) [AOR99803.1]
  BSBS38_03549 (EpsF) [AOR99801.1]
  BSBS38_03677 (TuaH) [AOR99928.1]
  BSBS38_03696 [AOR99947.1]
  BSBS38_03096 [AOR99373.1]
  BSBS38_02285 [AOR98564.1]
  BSBS38_03099 [AOR99376.1]
  BSBS38_02563 [AOR98841.1]
GT5
  BSBS38_03103 (GlgA) [AOR99380.1]
GT8
  BSBS38_03979 (WaaO) [AOS00231.1]
GT26
  BSBS38_03699 (TagA) [AOR99950.1]
GT28
  BSBS38_01733 (MurG) [AOR98013.1]
  BSBS38_01528 (fragment) [AOR97808.1]
  BSBS38_01527 (UgtP) (fragment) [AOR97807.1]
  BSBS38_02231 [AOR98510.1]
GT35
  BSBS38_03102 (GlgP) [AOR99379.1]
GT51
  BSBS38_03189 [AOR99441.1]
  BSBS38_01161 [AOR97442.1]
  BSBS38_02271 (MrcA) [AOR98550.1]
  BSBS38_03883 [AOS00135.1]
GT119
  BSBS38_03946 [AOS00198.1]
  BSBS38_01732 [AOR98012.1]
  BSBS38_01695 [AOR97975.1]
GT122
  BSBS38_03548 [AOR99800.1]
GTnc
  BSBS38_03919 [AOS00171.1]
  BSBS38_00841 [AOR97142.1]
  BSBS38_00839 (fragment) [AOR97140.1]
  BSBS38_00838 (fragment) [AOR97139.1]
PL1
  BSBS38_00863 [AOR97164.1]
PL3
  BSBS38_03613 (PelC) [AOR99864.1]
PL9
  BSBS38_03776 [AOS00028.1]
PL11
  BSBS38_00813 [AOR97114.1]
  BSBS38_00812 (YesW) [AOR97113.1]
PL26
  BSBS38_00816 [AOR97117.1]
CE4
  BSBS38_01882 [AOR98162.1]
  BSBS38_00185 (PdaA) [AOR96520.1]
  BSBS38_00899 [AOR97200.1]
  BSBS38_01388 [AOR97668.1]
  BSBS38_01119 (DeaA) [AOR97400.1]
CE7
  BSBS38_00367 [AOR96682.1]
CE9
  BSBS38_03619 [AOR99870.1]
CE12
  BSBS38_00814 (RgaE) [AOR97115.1]
  BSBS38_04049 [AOS00301.1]
  BSBS38_00809 [AOR97110.1]
CE14
  BSBS38_02286 [AOR98565.1]
CBM26
  BSBS38_00353 [AOR96668.1]
CBM34+GH13
  BSBS38_03579 [AOR99830.1]
CBM48+GH13
  BSBS38_03106 (GlgB) [AOR99383.1]
CBM50
  BSBS38_02797 [AOR99075.1]
  BSBS38_02825 [AOR99103.1]
  BSBS38_01611 [AOR97891.1]
  BSBS38_01467 [AOR97747.1]
  BSBS38_01454 [AOR97734.1]
  BSBS38_01427 [AOR97707.1]
  BSBS38_03423 [AOR99675.1]
CBM50+CBM50
  BSBS38_02137 [AOR98416.1]
CBM50+CBM50+CBM50
  BSBS38_01095 [AOR97376.1]
CBM50+CBM50+CBM50+CBM50
  BSBS38_02158 [AOR98437.1]
CBM50+CBM50+CBM50+CBM50+CBM50
  BSBS38_01090 (LytF) [AOR97371.1]
CBM50+CBM50+CBM50+CBM50+CBM50+CBM50+GH19
  BSBS38_00262 (LytE) [AOR96577.1]
CBM50+CBM50+GH18
  BSBS38_00022 [AOR96379.1]
  BSBS38_00666 (fragment) [AOR96974.1]
CBM68+CBM48+GH13
  BSBS38_03000 [AOR99277.1]